Organism: Dioscorea dumetorum
Source: MapMan bin assignment (PLAZA 5.0)

Glycosylation (100):
DDU002G0245, DDU009G0026, DDU010G0017, DDU015G0003, DDU024G0002, DDU038G0009, DDU038G0013, DDU049G0092, DDU049G0481, DDU058G0002, DDU059G0143, DDU059G0358, DDU059G0399, DDU088G0006, DDU102G0036, DDU102G0168, DDU102G0201, DDU102G0297, DDU115G0010, DDU115G0037, DDU171G0047, DDU218G0019, DDU219G0006, DDU221G0007, DDU245G0014,
DDU245G0020, DDU246G0001, DDU246G0013, DDU256G0222, DDU256G0407, DDU256G0611, DDU256G0767, DDU262G0006, DDU272G0107, DDU272G0210, DDU272G0575, DDU273G0015, DDU273G0174, DDU274G0053, DDU305G0029, DDU314G0482, DDU321G0008, DDU344G0001, DDU361G0017, DDU389G0032, DDU394G0040, DDU394G0047, DDU424G0022, DDU427G0011, DDU430G0162,
DDU436G0013, DDU468G0020, DDU479G0071, DDU500G0247, DDU501G0059, DDU506G0155, DDU506G0273, DDU506G0288, DDU506G0293, DDU509G0127, DDU521G0229, DDU524G0191, DDU535G0004, DDU543G0018, DDU544G0032, DDU553G0011, DDU556G0374, DDU556G0618, DDU556G1348, DDU565G0096, DDU565G0117, DDU598G0008, DDU613G0044, DDU613G0279, DDU689G0081,
DDU689G0135, DDU689G0408, DDU693G0093, DDU693G0139, DDU693G0590, DDU693G0624, DDU693G0658, DDU718G0011, DDU738G0038, DDU738G0061, DDU743G0023, DDU775G0360, DDU778G0010, DDU801G0045, DDU801G0142, DDU801G0162, DDU801G0314, DDU815G0008, DDU852G0006, DDU860G0023, DDU866G0012, DDU879G0211, DDU879G0544, DDU908G0018, DDU914G0039

Methylation (9):
DDU127G0009, DDU127G0015, DDU130G0001, DDU333G0011, DDU506G0126, DDU556G0482, DDU556G1254, DDU637G0033, DDU681G0251

Targeting peptide maturation (65):
DDU002G0525, DDU002G0530, DDU027G0045, DDU047G0044, DDU049G0106, DDU068G0008, DDU082G0025, DDU082G0030, DDU106G0012, DDU108G0016, DDU119G0012, DDU122G0006, DDU233G0008, DDU252G0062, DDU258G0029, DDU259G0004, DDU285G0009, DDU345G0014, DDU386G0005, DDU413G0017, DDU421G0062, DDU440G0004, DDU440G0069, DDU440G0173, DDU467G0004,
DDU469G0139, DDU479G0008, DDU479G0285, DDU480G0008, DDU501G0079, DDU502G0004, DDU509G0186, DDU509G0204, DDU512G0356, DDU518G0048, DDU521G0101, DDU521G0190, DDU524G0061, DDU525G0012, DDU550G0739, DDU556G0225, DDU556G0828, DDU556G0836, DDU565G0370, DDU613G0256, DDU613G0400, DDU613G0538, DDU613G0721, DDU662G0017, DDU689G0034,
DDU689G0404, DDU689G0513, DDU709G0008, DDU739G0428, DDU739G0444, DDU739G0448, DDU739G0569, DDU742G0011, DDU782G0007, DDU801G0345, DDU879G0325, DDU890G0009, DDU905G0009, DDU914G0260, DDU919G0011

Cysteine disulfide formation (29):
DDU029G0038 DDU029G0126 DDU082G0035 DDU088G0076 DDU174G0015 DDU209G0023 DDU274G0098 DDU274G0542 DDU285G0016 DDU407G0397 DDU407G0406 DDU479G0213 DDU495G0021 DDU500G0425 DDU512G0109 DDU550G0242 DDU556G0232 DDU556G1175 DDU695G0010 DDU695G0024 DDU721G0090 DDU722G0001 DDU739G0075 DDU801G0400 DDU811G0010
DDU818G0005 DDU878G0011 DDU879G0050 DDU914G0224

Folding (63):
DDU776G0012 DDU659G0009 DDU539G0012 DDU512G0380 DDU892G0002 DDU509G0160 DDU486G0113 DDU512G0062 DDU027G0148 DDU743G0120 DDU835G0009 DDU479G0297 DDU002G0600 DDU274G0310 DDU002G0625 DDU915G0026 DDU833G0010 DDU002G0327 DDU541G0011 DDU778G0011 DDU483G0010 DDU256G0560 DDU914G0199 DDU879G0417 DDU049G0010
DDU895G0006 DDU407G0261 DDU879G0381 DDU274G0626 DDU049G0526 DDU613G0089 DDU828G0004 DDU587G0003 DDU405G0007 DDU879G0109 DDU473G0183 DDU544G0006 DDU049G0523 DDU776G0017 DDU613G0209 DDU553G0008 DDU526G0131 DDU270G0012 DDU150G0002 DDU801G0391 DDU509G0057 DDU407G0477 DDU778G0013 DDU506G0011 DDU049G0081
DDU483G0009 DDU556G1057 DDU689G0012 DDU521G0289 DDU693G0826 DDU689G0092 DDU314G0235 DDU553G0013 DDU305G0035 DDU360G0019 DDU051G0008 DDU002G0648 DDU049G0160

Acetylation (14):
DDU607G0001 DDU088G0095 DDU650G0014 DDU022G0010 DDU440G0167 DDU606G0066 DDU059G0102 DDU609G0016 DDU782G0001 DDU407G0410 DDU500G0166 DDU556G0863 DDU612G0032 DDU556G0742

Lipidation (36):
DDU597G0002, DDU879G0415, DDU765G0015, DDU801G0042, DDU500G0375, DDU206G0001, DDU256G0648, DDU613G0515, DDU694G0002, DDU326G0001, DDU524G0407, DDU544G0039, DDU705G0003, DDU479G0038, DDU693G0371, DDU430G0128, DDU102G0255, DDU707G0025, DDU049G0463, DDU615G0028, DDU314G0171, DDU500G0228, DDU689G0061, DDU002G0280, DDU683G0008,
DDU022G0041, DDU038G0015, DDU274G0026, DDU556G0052, DDU059G0166, DDU506G0220, DDU686G0008, DDU556G0735, DDU102G0068, DDU625G0006, DDU506G0240

Phosphorylation (1252):
DDU526G0116, DDU879G0564, DDU510G0005, DDU035G0007, DDU124G0012, DDU274G0510, DDU188G0021, DDU206G0002, DDU407G0125, DDU550G0336, DDU272G0269, DDU556G0680, DDU775G0232, DDU705G0017, DDU430G0026, DDU753G0004, DDU152G0020, DDU556G0363, DDU662G0007, DDU757G0017, DDU272G0424, DDU407G0574, DDU440G0078, DDU727G0007, DDU556G0013,
DDU138G0005, DDU659G0005, DDU509G0017, DDU565G0165, DDU407G0371, DDU799G0002, DDU879G0028, DDU739G0591, DDU272G0132, DDU152G0029, DDU743G0044, DDU565G0039, DDU801G0083, DDU815G0030, DDU256G0182, DDU801G0156, DDU045G0010, DDU743G0249, DDU002G0295, DDU774G0014, DDU500G0233, DDU440G0113, DDU047G0026, DDU215G0004, DDU630G0010,
DDU230G0006, DDU059G0136, DDU171G0023, DDU599G0006, DDU049G0238, DDU689G0160, DDU689G0278, DDU317G0006, DDU328G0011, DDU102G0071, DDU102G0302, DDU059G0248, DDU693G0080, DDU185G0021, DDU613G0517, DDU421G0097, DDU904G0011, DDU888G0088, DDU550G0243, DDU273G0265, DDU693G0799, DDU272G0113, DDU495G0005, DDU577G0004, DDU236G0003,
DDU181G0008, DDU914G0216, DDU801G0252, DDU773G0013, DDU573G0008, DDU613G0278, DDU174G0037, DDU500G0210, DDU433G0005, DDU743G0258, DDU524G0354, DDU521G0479, DDU743G0031, DDU059G0139, DDU509G0123, DDU879G0050, DDU521G0112, DDU550G0221, DDU501G0034, DDU256G0766, DDU659G0018, DDU191G0003, DDU424G0034, DDU556G0243, DDU430G0094,
DDU059G0199, DDU232G0022, DDU842G0003, DDU500G0102, DDU845G0042, DDU880G0002, DDU351G0003, DDU353G0021, DDU613G0567, DDU521G0490, DDU509G0027, DDU361G0008, DDU258G0055, DDU251G0012, DDU579G0003, DDU688G0018, DDU739G0096, DDU469G0109, DDU526G0161, DDU059G0212, DDU733G0001, DDU500G0143, DDU512G0020, DDU818G0001, DDU889G0029,
DDU556G0184, DDU020G0009, DDU773G0003, DDU274G0625, DDU014G0013, DDU739G0097, DDU689G0116, DDU407G0314, DDU556G0447, DDU146G0006, DDU848G0017, DDU272G0452, DDU801G0488, DDU743G0046, DDU477G0057, DDU775G0280, DDU521G0273, DDU817G0009, DDU914G0017, DDU750G0014, DDU699G0003, DDU549G0008, DDU059G0427, DDU152G0019, DDU104G0012,
DDU565G0061, DDU169G0007, DDU681G0278, DDU256G0172, DDU613G0253, DDU192G0011, DDU234G0001, DDU440G0022, DDU556G1339, DDU693G0145, DDU693G0403, DDU655G0008, DDU801G0499, DDU879G0032, DDU049G0040, DDU648G0008, DDU556G1364, DDU693G0004, DDU445G0110, DDU256G0600, DDU252G0054, DDU314G0479, DDU624G0025, DDU455G0002, DDU314G0185,
DDU799G0004, DDU835G0031, DDU440G0180, DDU512G0394, DDU049G0267, DDU509G0024, DDU049G0148, DDU874G0022, DDU365G0004, DDU274G0197, DDU521G0399, DDU115G0035, DDU651G0010, DDU521G0053, DDU879G0022, DDU556G0836, DDU059G0272, DDU506G0100, DDU521G0424, DDU439G0032, DDU321G0012, DDU904G0003, DDU253G0014, DDU556G1234, DDU733G0020,
DDU088G0067, DDU319G0016, DDU556G0562, DDU440G0233, DDU888G0024, DDU286G0008, DDU500G0260, DDU475G0009, DDU879G0182, DDU693G0728, DDU693G0653, DDU521G0189, DDU648G0001, DDU500G0103, DDU615G0027, DDU227G0002, DDU801G0493, DDU565G0266, DDU453G0006, DDU556G0547, DDU565G0151, DDU314G0168, DDU591G0004, DDU407G0385, DDU707G0024,
DDU273G0259, DDU059G0153, DDU059G0421, DDU127G0005, DDU272G0552, DDU556G0937, DDU854G0009, DDU029G0142, DDU389G0101, DDU272G0466, DDU693G0546, DDU550G0192, DDU314G0398, DDU339G0011, DDU256G0345, DDU407G0462, DDU903G0002, DDU068G0006, DDU272G0398, DDU635G0002, DDU775G0158, DDU556G0367, DDU479G0309, DDU763G0009, DDU272G0019,
DDU693G0077, DDU613G0790, DDU469G0367, DDU102G0158, DDU556G0747, DDU274G0091, DDU758G0021, DDU775G0055, DDU550G0628, DDU407G0553, DDU613G0688, DDU775G0169, DDU132G0009, DDU739G0009, DDU752G0010, DDU811G0009, DDU440G0170, DDU739G0425, DDU029G0115, DDU407G0165, DDU643G0042, DDU314G0437, DDU801G0192, DDU049G0125, DDU027G0022,
DDU314G0098, DDU556G0772, DDU469G0259, DDU860G0006, DDU163G0007, DDU613G0411, DDU783G0007, DDU254G0007, DDU613G0299, DDU059G0073, DDU521G0481, DDU454G0028, DDU817G0008, DDU521G0375, DDU693G0044, DDU643G0025, DDU739G0403, DDU332G0002, DDU693G0025, DDU613G0813, DDU407G0050, DDU681G0146, DDU655G0021, DDU509G0053, DDU801G0413,
DDU237G0013, DDU274G0491, DDU770G0014, DDU851G0014, DDU316G0033, DDU630G0012, DDU556G1392, DDU407G0212, DDU613G0636, DDU743G0180, DDU482G0107, DDU606G0073, DDU169G0011, DDU153G0018, DDU556G0509, DDU421G0039, DDU388G0010, DDU613G0445, DDU689G0474, DDU238G0006, DDU693G0157, DDU110G0012, DDU512G0130, DDU188G0023, DDU059G0425,
DDU149G0008, DDU276G0005, DDU272G0534, DDU613G0825, DDU363G0001, DDU272G0330, DDU526G0175, DDU622G0001, DDU818G0004, DDU206G0011, DDU655G0023, DDU509G0119, DDU707G0002, DDU059G0128, DDU550G0016, DDU879G0509, DDU282G0003, DDU469G0142, DDU294G0002, DDU512G0340, DDU319G0006, DDU693G0101, DDU521G0176, DDU556G0823, DDU314G0009,
DDU049G0402, DDU506G0211, DDU693G0347, DDU556G1375, DDU477G0042, DDU088G0105, DDU274G0321, DDU693G0603, DDU500G0114, DDU550G0068, DDU866G0017, DDU063G0026, DDU469G0292, DDU801G0134, DDU509G0227, DDU556G0437, DDU526G0154, DDU292G0018, DDU453G0037, DDU681G0168, DDU556G1070, DDU520G0017, DDU659G0030, DDU506G0118, DDU909G0020,
DDU775G0030, DDU002G0380, DDU556G0459, DDU445G0017, DDU801G0263, DDU521G0471, DDU152G0046, DDU475G0016, DDU556G1142, DDU049G0522, DDU767G0003, DDU693G0393, DDU198G0005, DDU550G0553, DDU413G0012, DDU506G0376, DDU556G1012, DDU049G0468, DDU059G0044, DDU152G0042, DDU049G0132, DDU389G0035, DDU691G0006, DDU721G0108, DDU905G0004,
DDU389G0021, DDU506G0121, DDU256G0078, DDU358G0034, DDU871G0004, DDU739G0196, DDU314G0175, DDU314G0033, DDU880G0018, DDU613G0097, DDU556G1089, DDU473G0249, DDU322G0014, DDU550G0876, DDU689G0420, DDU407G0533, DDU549G0023, DDU273G0096, DDU004G0014, DDU610G0018, DDU059G0237, DDU059G0235, DDU521G0087, DDU225G0006, DDU256G0577,
DDU524G0369, DDU049G0497, DDU643G0143, DDU190G0020, DDU272G0532, DDU506G0314, DDU389G0122, DDU469G0215, DDU069G0008, DDU167G0002, DDU743G0074, DDU509G0321, DDU521G0269, DDU384G0008, DDU145G0021, DDU556G0551, DDU693G0754, DDU473G0037, DDU745G0014, DDU291G0012, DDU500G0418, DDU526G0072, DDU739G0335, DDU237G0005, DDU373G0005,
DDU556G0571, DDU556G1322, DDU272G0569, DDU330G0014, DDU049G0547, DDU879G0338, DDU049G0447, DDU469G0091, DDU273G0278, DDU512G0093, DDU477G0299, DDU828G0018, DDU059G0034, DDU424G0035, DDU556G0920, DDU582G0015, DDU774G0017, DDU783G0018, DDU329G0006, DDU613G0510, DDU829G0010, DDU556G0610, DDU613G0375, DDU236G0006, DDU693G0273,
DDU323G0021, DDU613G0694, DDU509G0166, DDU102G0273, DDU256G0067, DDU324G0057, DDU274G0371, DDU785G0001, DDU292G0027, DDU002G0160, DDU436G0014, DDU314G0438, DDU500G0112, DDU871G0006, DDU077G0016, DDU775G0048, DDU337G0015, DDU707G0004, DDU613G0607, DDU689G0052, DDU556G0299, DDU324G0025, DDU506G0312, DDU840G0015, DDU774G0006,
DDU059G0187, DDU272G0179, DDU550G0355, DDU469G0304, DDU800G0011, DDU156G0018, DDU248G0004, DDU274G0502, DDU766G0012, DDU506G0275, DDU074G0004, DDU633G0003, DDU258G0025, DDU521G0249, DDU509G0262, DDU800G0014, DDU029G0092, DDU743G0103, DDU556G0254, DDU689G0362, DDU879G0109, DDU689G0105, DDU477G0084, DDU536G0006, DDU743G0207,
DDU010G0002, DDU238G0002, DDU556G0799, DDU407G0259, DDU500G0267, DDU521G0222, DDU049G0479, DDU703G0004, DDU496G0021, DDU253G0013, DDU161G0012, DDU102G0186, DDU689G0303, DDU611G0018, DDU376G0010, DDU274G0056, DDU613G0715, DDU193G0006, DDU174G0001, DDU469G0025, DDU613G0613, DDU556G0096, DDU509G0190, DDU524G0097, DDU775G0063,
DDU743G0247, DDU274G0381, DDU771G0007, DDU145G0014, DDU565G0199, DDU411G0016, DDU509G0325, DDU006G0010, DDU272G0217, DDU693G0897, DDU556G0518, DDU324G0018, DDU469G0428, DDU047G0033, DDU707G0012, DDU049G0511, DDU172G0009, DDU439G0033, DDU595G0004, DDU002G0190, DDU512G0163, DDU036G0013, DDU556G1103, DDU630G0005, DDU675G0007,
DDU314G0267, DDU329G0014, DDU723G0006, DDU693G0161, DDU256G0097, DDU413G0026, DDU220G0013, DDU894G0005, DDU613G0653, DDU613G0390, DDU059G0138, DDU243G0016, DDU196G0015, DDU689G0312, DDU556G1274, DDU324G0031, DDU314G0336, DDU662G0023, DDU724G0002, DDU613G0443, DDU840G0009, DDU088G0042, DDU524G0178, DDU776G0036, DDU757G0018,
DDU693G0717, DDU699G0002, DDU556G0892, DDU509G0275, DDU516G0001, DDU521G0192, DDU613G0787, DDU871G0005, DDU693G0446, DDU300G0002, DDU157G0009, DDU783G0003, DDU584G0007, DDU391G0014, DDU341G0009, DDU898G0015, DDU624G0005, DDU613G0087, DDU479G0218, DDU256G0493, DDU689G0442, DDU914G0248, DDU002G0454, DDU815G0012, DDU123G0028,
DDU102G0288, DDU407G0387, DDU550G0025, DDU002G0128, DDU102G0267, DDU469G0238, DDU689G0211, DDU063G0006, DDU613G0143, DDU180G0006, DDU244G0001, DDU509G0194, DDU521G0010, DDU256G0272, DDU066G0024, DDU526G0091, DDU469G0223, DDU783G0020, DDU059G0179, DDU888G0098, DDU314G0299, DDU272G0517, DDU785G0004, DDU173G0007, DDU775G0084,
DDU212G0018, DDU521G0088, DDU826G0018, DDU477G0249, DDU879G0083, DDU526G0153, DDU556G0164, DDU556G1115, DDU780G0014, DDU407G0124, DDU679G0015, DDU693G0579, DDU689G0451, DDU049G0298, DDU745G0013, DDU222G0038, DDU010G0004, DDU409G0005, DDU119G0002, DDU757G0020, DDU687G0002, DDU705G0002, DDU693G0597, DDU088G0078, DDU681G0181,
DDU693G0670, DDU512G0202, DDU092G0001, DDU689G0349, DDU252G0030, DDU171G0093, DDU427G0014, DDU376G0011, DDU303G0002, DDU648G0003, DDU115G0015, DDU556G0784, DDU273G0083, DDU790G0009, DDU272G0057, DDU521G0083, DDU879G0256, DDU613G0377, DDU550G0053, DDU655G0006, DDU526G0123, DDU565G0219, DDU801G0415, DDU500G0037, DDU307G0005,
DDU314G0380, DDU613G0581, DDU500G0086, DDU059G0030, DDU743G0198, DDU550G0112, DDU624G0002, DDU619G0021, DDU256G0126, DDU256G0269, DDU479G0133, DDU689G0017, DDU611G0006, DDU359G0002, DDU801G0215, DDU473G0157, DDU743G0234, DDU102G0179, DDU739G0070, DDU835G0010, DDU784G0016, DDU879G0324, DDU002G0421, DDU506G0292, DDU298G0016,
DDU500G0440, DDU625G0004, DDU272G0136, DDU689G0477, DDU550G0620, DDU743G0022, DDU164G0011, DDU165G0028, DDU145G0038, DDU305G0009, DDU272G0403, DDU613G0635, DDU386G0017, DDU705G0008, DDU538G0004, DDU450G0001, DDU278G0007, DDU860G0022, DDU430G0058, DDU512G0318, DDU003G0007, DDU783G0023, DDU888G0047, DDU171G0041, DDU444G0166,
DDU469G0314, DDU512G0257, DDU693G0537, DDU239G0010, DDU556G0468, DDU775G0309, DDU880G0006, DDU693G0144, DDU500G0070, DDU292G0030, DDU170G0022, DDU252G0043, DDU469G0373, DDU272G0172, DDU728G0009, DDU314G0123, DDU314G0392, DDU272G0150, DDU521G0373, DDU556G0645, DDU130G0004, DDU256G0031, DDU681G0138, DDU556G0359, DDU513G0018,
DDU801G0151, DDU784G0018, DDU512G0002, DDU693G0584, DDU582G0010, DDU743G0056, DDU550G0079, DDU801G0331, DDU185G0014, DDU783G0012, DDU845G0012, DDU272G0041, DDU556G0003, DDU049G0349, DDU445G0031, DDU512G0009, DDU299G0006, DDU895G0009, DDU274G0397, DDU689G0476, DDU408G0007, DDU360G0011, DDU550G0327, DDU613G0369, DDU500G0036,
DDU205G0017, DDU655G0001, DDU002G0480, DDU473G0139, DDU602G0047, DDU874G0016, DDU811G0003, DDU407G0157, DDU053G0006, DDU256G0010, DDU049G0154, DDU116G0003, DDU256G0788, DDU408G0001, DDU739G0264, DDU272G0587, DDU242G0018, DDU059G0104, DDU596G0011, DDU556G0273, DDU274G0592, DDU790G0016, DDU550G0788, DDU324G0040, DDU500G0442,
DDU864G0001, DDU440G0229, DDU739G0165, DDU739G0563, DDU210G0005, DDU565G0351, DDU407G0005, DDU088G0083, DDU521G0020, DDU256G0638, DDU424G0002, DDU059G0278, DDU329G0012, DDU006G0012, DDU524G0588, DDU314G0473, DDU151G0006, DDU914G0036, DDU509G0272, DDU506G0157, DDU421G0136, DDU693G0729, DDU565G0272, DDU407G0650, DDU512G0350,
DDU524G0506, DDU879G0287, DDU565G0118, DDU565G0259, DDU613G0518, DDU879G0181, DDU240G0007, DDU879G0471, DDU835G0008, DDU272G0024, DDU274G0393, DDU695G0010, DDU314G0446, DDU512G0029, DDU512G0161, DDU494G0018, DDU556G0908, DDU801G0490, DDU433G0006, DDU693G0454, DDU556G0530, DDU407G0483, DDU888G0021, DDU059G0409, DDU888G0083,
DDU693G0179, DDU179G0005, DDU775G0252, DDU278G0009, DDU612G0006, DDU565G0108, DDU904G0014, DDU653G0004, DDU879G0198, DDU273G0209, DDU336G0010, DDU905G0001, DDU733G0008, DDU556G1030, DDU075G0009, DDU834G0011, DDU801G0301, DDU272G0406, DDU613G0618, DDU102G0285, DDU509G0064, DDU757G0004, DDU524G0514, DDU613G0624, DDU479G0186,
DDU695G0018, DDU253G0018, DDU801G0432, DDU681G0239, DDU739G0406, DDU693G0153, DDU274G0101, DDU693G0814, DDU693G0832, DDU400G0003, DDU689G0024, DDU407G0557, DDU728G0006, DDU743G0060, DDU391G0008, DDU002G0424, DDU445G0104, DDU088G0025, DDU782G0015, DDU509G0336, DDU860G0009, DDU606G0048, DDU479G0066, DDU273G0366, DDU815G0021,
DDU430G0143, DDU256G0583, DDU724G0001, DDU613G0729, DDU500G0396, DDU272G0578, DDU500G0055, DDU272G0071, DDU920G0012, DDU526G0011, DDU440G0237, DDU272G0047, DDU570G0009, DDU465G0012, DDU374G0006, DDU812G0005, DDU407G0014, DDU501G0040, DDU661G0014, DDU256G0636, DDU848G0013, DDU775G0176, DDU512G0144, DDU469G0015, DDU775G0087,
DDU879G0318, DDU689G0399, DDU242G0029, DDU743G0105, DDU613G0440, DDU521G0169, DDU241G0011, DDU182G0008, DDU179G0010, DDU879G0006, DDU556G0373, DDU613G0652, DDU066G0030, DDU473G0066, DDU509G0328, DDU610G0002, DDU512G0067, DDU324G0037, DDU283G0001, DDU002G0627, DDU267G0007, DDU002G0042, DDU049G0063, DDU612G0085, DDU272G0104,
DDU775G0051, DDU914G0227, DDU486G0072, DDU059G0154, DDU124G0029, DDU767G0015, DDU624G0031, DDU743G0135, DDU801G0080, DDU784G0031, DDU059G0431, DDU229G0009, DDU556G1278, DDU407G0334, DDU521G0143, DDU256G0747, DDU743G0252, DDU256G0443, DDU775G0117, DDU539G0025, DDU477G0105, DDU556G1068, DDU823G0008, DDU556G0763, DDU080G0001,
DDU556G0392, DDU879G0495, DDU049G0413, DDU506G0030, DDU612G0046, DDU554G0003, DDU631G0001, DDU456G0018, DDU232G0018, DDU524G0530, DDU550G0892, DDU419G0008, DDU017G0016, DDU879G0349, DDU915G0010, DDU914G0073, DDU314G0413, DDU874G0024, DDU886G0009, DDU788G0030, DDU566G0004, DDU613G0565, DDU002G0046, DDU049G0483, DDU231G0009,
DDU113G0004, DDU135G0016, DDU914G0220, DDU445G0136, DDU463G0006, DDU174G0032, DDU469G0281, DDU274G0392, DDU314G0086, DDU646G0012, DDU500G0382, DDU539G0011, DDU124G0011, DDU407G0294, DDU782G0006, DDU256G0368, DDU613G0582, DDU253G0016, DDU389G0114, DDU506G0352, DDU314G0231, DDU144G0011, DDU624G0035, DDU314G0028, DDU501G0013,
DDU736G0030, DDU556G1113, DDU908G0007, DDU473G0040, DDU743G0166, DDU272G0182, DDU049G0035, DDU521G0338, DDU613G0268, DDU519G0008, DDU243G0015, DDU364G0009, DDU002G0243, DDU607G0003, DDU154G0011, DDU701G0011, DDU743G0236, DDU550G0340, DDU550G0592, DDU888G0064, DDU354G0002, DDU743G0201, DDU801G0090, DDU613G0317, DDU228G0009,
DDU914G0071, DDU556G0573, DDU256G0413, DDU565G0315, DDU033G0026, DDU550G0547, DDU209G0025, DDU164G0012, DDU521G0159, DDU914G0095, DDU693G0437, DDU642G0015, DDU231G0015, DDU784G0014, DDU659G0025, DDU407G0382, DDU879G0583, DDU661G0021, DDU681G0186, DDU407G0394, DDU521G0265, DDU341G0018, DDU739G0398, DDU245G0006, DDU556G1247,
DDU102G0227, DDU292G0021, DDU784G0024, DDU556G1063, DDU689G0503, DDU049G0209, DDU314G0347, DDU689G0074, DDU784G0001, DDU256G0022, DDU010G0001, DDU559G0034, DDU221G0008, DDU743G0248, DDU022G0013, DDU612G0074, DDU693G0177, DDU521G0305, DDU556G0977, DDU272G0007, DDU612G0024, DDU580G0014, DDU779G0013, DDU822G0004, DDU330G0017,
DDU088G0090, DDU469G0343, DDU544G0085, DDU002G0278, DDU272G0062, DDU613G0839, DDU479G0110, DDU521G0184, DDU556G0180, DDU550G0307, DDU693G0368, DDU801G0140, DDU739G0378, DDU693G0284, DDU500G0422, DDU637G0093, DDU550G0784, DDU874G0019, DDU512G0196, DDU693G0737, DDU556G1191, DDU693G0131, DDU775G0350, DDU221G0013, DDU256G0507,
DDU002G0599, DDU315G0006, DDU550G0417, DDU565G0070, DDU562G0010, DDU082G0010, DDU234G0009, DDU895G0019, DDU556G0026, DDU550G0036, DDU888G0008, DDU225G0019, DDU274G0274, DDU049G0484, DDU477G0122, DDU501G0024, DDU666G0001, DDU801G0052, DDU727G0023, DDU237G0018, DDU049G0280, DDU584G0026, DDU666G0015, DDU613G0241, DDU273G0070,
DDU140G0011, DDU483G0008, DDU272G0289, DDU049G0222, DDU875G0003, DDU314G0366, DDU692G0007, DDU739G0320, DDU473G0052, DDU256G0782, DDU524G0079, DDU215G0002, DDU494G0023, DDU059G0320, DDU509G0192, DDU689G0003, DDU049G0009, DDU144G0009, DDU059G0387, DDU693G0545, DDU467G0003, DDU314G0206, DDU689G0193, DDU612G0078, DDU256G0218,
DDU787G0003, DDU479G0217, DDU273G0245, DDU693G0899, DDU470G0027, DDU879G0416, DDU909G0030, DDU874G0008, DDU059G0385, DDU054G0006, DDU597G0004, DDU758G0015, DDU693G0549, DDU784G0021, DDU314G0115, DDU792G0008, DDU527G0006, DDU407G0441, DDU102G0089, DDU222G0023, DDU693G0775, DDU322G0017, DDU571G0014, DDU049G0167, DDU509G0201,
DDU207G0007, DDU164G0006, DDU334G0004, DDU256G0088, DDU550G0358, DDU407G0277, DDU565G0295, DDU469G0381, DDU285G0010, DDU246G0007, DDU799G0008, DDU314G0352, DDU059G0344, DDU455G0015, DDU802G0011, DDU506G0108, DDU314G0113, DDU565G0304, DDU250G0029, DDU787G0011, DDU337G0018, DDU864G0008, DDU872G0010, DDU693G0441, DDU521G0207,
DDU122G0012, DDU659G0020

ADP-ribosylation (4):
DDU556G0361, DDU382G0006, DDU407G0652, DDU479G0212

Tyrosine sulfation (1):
DDU687G0018

S-nitrosylation (4):
DDU088G0096, DDU091G0008, DDU094G0010, DDU693G0508

S-glutathionylation (23):
DDU272G0380, DDU635G0001, DDU521G0124, DDU479G0253, DDU049G0116, DDU524G0571, DDU365G0006, DDU613G0788, DDU606G0022, DDU500G0390, DDU898G0005, DDU914G0074, DDU180G0018, DDU272G0550, DDU613G0700, DDU317G0016, DDU689G0051, DDU556G0775, DDU256G0330, DDU337G0005, DDU358G0013, DDU615G0001, DDU479G0163

Hydroxylation (14):
DDU287G0010, DDU389G0126, DDU407G0181, DDU431G0021, DDU442G0008, DDU444G0150, DDU450G0001, DDU469G0172, DDU521G0171, DDU524G0585, DDU587G0021, DDU689G0405, DDU693G0692, DDU739G0563

MapMan bin: Protein modification
Identifier: 18
Child terms with annotated genes: Protein modification > glycosylation (100); Protein modification > methylation (9); Protein modification > targeting peptide maturation (65); Protein modification > cysteine disulfide formation (29); Protein modification > protein folding (63); Protein modification > acetylation (14); Protein modification > lipidation (36); Protein modification > phosphorylation (1252); Protein modification > ADP-ribosylation (4); Protein modification > tyrosine sulfation (1); Protein modification > S-nitrosylation (4); Protein modification > S-glutathionylation (23); Protein modification > hydroxylation (14)
